reductive TCA cycle I

Organism: Sorghum bicolor
Source: SorghumCyc 1.0.1 (computationally predicted pathway/genome database)

Steps:
1. acetyl-CoA + CO2 + a reduced ferredoxin => pyruvate + coenzyme A + an oxidized ferredoxin (EC 1.2.7.1; PYRUFLAVREDUCT-RXN)
   no enzyme is linked to this step in the database
2. H2O + pyruvate + ATP => phosphate + phosphoenolpyruvate + AMP (EC 2.7.9.2; PEPSYNTH-RXN)
   enzyme: pyruvate, water dikinase, encoded by Sb10g017820.1 (SB10G017820.1), Sb09g019930.3 (SB09G019930.3), Sb09g019930.2 (SB09G019930.2), Sb09g019930.1 (SB09G019930.1), Sb01g031660.1 (SB01G031660.1)
3. phosphoenolpyruvate + H2O + CO2 => phosphate + oxaloacetate (EC 4.1.1.31; PEPCARBOX-RXN)
   enzyme: unnamed (annotated "P82-PWY"), encoded by Sb03g008410.1 (SB03G008410.1)
   enzyme: phosphoenolpyruvate carboxylase, housekeeping isozyme, putative, expressed, encoded by Sb03g035090.1 (SB03G035090.1), Sb02g021090.1 (SB02G021090.1), Sb10g021330.1 (SB10G021330.1), Sb07g014960.1 (SB07G014960.1), Sb04g008720.1 (SB04G008720.1)
   enzyme: F-box domain containing protein, expressed, encoded by Sb07g000820.1 (SB07G000820.1)
4. oxaloacetate + NADH => malate + NAD+ (EC 1.1.1.37; MALATE-DEH-RXN)
   enzyme: malate dehydrogenase, glyoxysomal precursor, putative, expressed, encoded by Sb03g029570.1 (SB03G029570.1), Sb02g040190.1 (SB02G040190.1), Sb01g006680.1 (SB01G006680.1), Sb01g006680.2 (SB01G006680.2), Sb01g006680.3 (SB01G006680.3), Sb09g029240.1 (SB09G029240.1), Sb08g022770.1 (SB08G022770.1), Sb07g021320.1 (SB07G021320.1), Sb07g021320.2 (SB07G021320.2)
   enzyme: malate dehydrogenase, cytoplasmic, putative, expressed, encoded by Sb01g019280.1 (SB01G019280.1), Sb06g024610.1 (SB06G024610.1)
5. malate => fumarate + H2O (EC 4.2.1.2; FUMHYDR-RXN)
   enzyme: fumarate hydratase, encoded by Sb06g023390.1 (SB06G023390.1), Sb01g037185.1 (SB01G037185.1)
   enzyme: fumarate hydratase 1, mitochondrial precursor, putative, expressed, encoded by Sb01g035950.1 (SB01G035950.1), Sb01g035950.2 (SB01G035950.2)
6. fumarate + a reduced acceptor => succinate + an acceptor (EC 1.3.99.1; SUCC-FUM-OXRED-RXN)
   enzyme: unnamed (annotated "P82-PWY"), encoded by Sb02g002570.1 (SB02G002570.1), Sb02g002570.2 (SB02G002570.2), Sb01g006490.1 (SB01G006490.1)
   enzyme: iron ion binding, encoded by Sb02g023310.1 (SB02G023310.1), Sb07g002070.1 (SB07G002070.1), Sb07g002070.2 (SB07G002070.2)
   enzyme: glutamine cyclotransferase precursor, putative, expressed, encoded by Sb10g000420.1 (SB10G000420.1)
   enzyme: TCA, encoded by Sb06g001280.1 (SB06G001280.1)
7. succinate + coenzyme A + ATP => succinyl-CoA + ADP + phosphate (EC 6.2.1.5; SUCCCOASYN-RXN)
   no enzyme is linked to this step in the database
8. succinyl-CoA + CO2 + 2 reduced ferredoxin => α-ketoglutarate + coenzyme A + 2 oxidized ferredoxin (EC 1.2.7.3; 2-OXOGLUTARATE-SYNTHASE-RXN)
   no enzyme is linked to this step in the database
9. α-ketoglutarate + CO2 + NAD(P)H => isocitrate + NAD(P)+ (RXN-7712)
   enzyme: isocitrate dehydrogenase (NADP+) activity, encoded by Sb09g029110.2 (SB09G029110.2), Sb09g029110.1 (SB09G029110.1), Sb06g022050.1 (SB06G022050.1), Sb03g029840.2 (SB03G029840.2), Sb03g029840.1 (SB03G029840.1)
   enzyme: isocitrate dehydrogenase subunit 1, mitochondrial precursor, putative, expressed, encoded by Sb06g020150.2 (SB06G020150.2), Sb06g020150.1 (SB06G020150.1), Sb04g024840.1 (SB04G024840.1), Sb03g011050.1 (SB03G011050.1)
10. isocitrate => cis-aconitate + H2O (EC 4.2.1.3; ACONITATEHYDR-RXN)
   enzyme: aconitase family containing protein, encoded by Sb02g034590.1 (SB02G034590.1), Sb01g047850.1 (SB01G047850.1), Sb07g005390.1 (SB07G005390.1), Sb06g000210.1 (SB06G000210.1), Sb06g000210.2 (SB06G000210.2)
   enzyme: aconitate hydratase, encoded by Sb04g002120.1 (SB04G002120.1)
11. cis-aconitate + H2O => citrate (EC 4.2.1.3; ACONITATEDEHYDR-RXN)
   enzyme: aconitase family containing protein, encoded by Sb02g034590.1 (SB02G034590.1), Sb01g047850.1 (SB01G047850.1), Sb07g005390.1 (SB07G005390.1), Sb06g000210.1 (SB06G000210.1), Sb06g000210.2 (SB06G000210.2)
   enzyme: aconitate hydratase, encoded by Sb04g002120.1 (SB04G002120.1)
12. citrate + coenzyme A + ATP => oxaloacetate + acetyl-CoA + phosphate + ADP (EC 2.3.3.8; ATP-CITRATE-(PRO-S-)-LYASE-RXN)
   no enzyme is linked to this step in the database

Genes (50): Sb10g017820.1, Sb09g019930.3, Sb09g019930.2, Sb09g019930.1, Sb01g031660.1, Sb03g008410.1, Sb03g035090.1, Sb02g021090.1, Sb10g021330.1, Sb07g000820.1, Sb07g014960.1, Sb04g008720.1, Sb03g029570.1, Sb02g040190.1, Sb01g006680.1, Sb01g006680.2, Sb01g006680.3, Sb01g019280.1, Sb09g029240.1, Sb08g022770.1, Sb07g021320.1, Sb07g021320.2, Sb06g024610.1, Sb06g023390.1, Sb01g037185.1, Sb01g035950.1, Sb01g035950.2, Sb02g002570.1, Sb02g002570.2, Sb02g023310.1, Sb01g006490.1, Sb10g000420.1, Sb07g002070.1, Sb07g002070.2, Sb06g001280.1, Sb09g029110.2, Sb09g029110.1, Sb06g022050.1, Sb06g020150.2, Sb06g020150.1, Sb04g024840.1, Sb03g029840.2, Sb03g029840.1, Sb03g011050.1, Sb02g034590.1, Sb04g002120.1, Sb01g047850.1, Sb07g005390.1, Sb06g000210.1, Sb06g000210.2

Identifier: P23-PWY
Synonyms: reductive tricarboxylic acid cycle; reductive tricarboxylic acid pathway; reductive citric acid cycle; reverse citric acid cycle; carbon fixation; CO2 fixation
Pathway class: Reductive TCA Cycles
Linked pathways: phosphoenolpyruvate -> gluconeogenesis; succinyl-CoA -> Heme -> BIOSYNTHESIS -> II; α-ketoglutarate -> glutamate biosynthesis I; oxaloacetate -> aspartate superpathway; pyruvate -> superpathway of L-alanine biosynthesis; acetyl-CoA -> superpathway of fatty acid biosynthesis
Expected taxonomic range: Proteobacteria; Archaea; Bacteroidetes/Chlorobi group; Aquificae
Evidence: computational
